A KEGG organism pathway
Organism: Christiangramia forsetii (Prokaryotes > Bacteria > Bacteroidota > Christiangramia)
Projected from a reference pathway through KEGG orthologs, so not all of it need apply to this organism.

Genes:
htpG (GFO_2343): chaperone protein HtpG [K04079]
GFO_1439: tRNA-Met [K14230]
GFO_3004: tRNA-Met [K14230]
GFO_3336: tRNA-Met [K14230]
dnaK (GFO_2083): chaperone protein DnaK [K04043]
groL (GFO_3596): protein Cpn60 (GroEL protein) [K04077; EC 5.6.1.7]

Name of this pathway: Integrated stress response (ISR) signaling pathway - Christiangramia forsetii
KEGG pathway gfo04156
Class: Cellular Processes > Cell growth and death
